One subsystem of AGORA2 Alistipes onderdonkii ERR1204041, a genome-scale metabolic model of Alistipes onderdonkii ERR1204041, version 2.01: 22 reactions and 24 genes.

reaction | equation | compartment | EC | gene rule | PMID
Acetyl Coenzyme A Synthetase | Acetate + ATP + CoA -> Acetyl-CoA + AMP + Diphosphate | cytosol | 6.2.1.1 | - | -
alcohol dehydrogenase (ethanol) | Ethanol + NAD+ <-> Acetaldehyde + H+ + NADH | cytosol | 1.1.1.1, 1.1.1.71 | ERR1204041.contigs.RAST.CDS.2826 | -
Enolase | D-Glycerate 2-phosphate <-> H2O + Phosphoenolpyruvate | cytosol | 4.2.1.11 | ERR1204041.contigs.RAST.CDS.1803 | -
Pyruvate Kinase | ADP + H+ + Phosphoenolpyruvate -> ATP + Pyruvate | cytosol | 2.7.1.40 | ERR1204041.contigs.RAST.CDS.477 | -
Pyruvate,phosphate dikinase. | ATP + phosphate + Pyruvate -> AMP + H+ + Phosphoenolpyruvate + Diphosphate | cytosol | 2.7.9.1 | ERR1204041.contigs.RAST.CDS.513 | -
phosphoenolpyruvate synthase | ATP + H2O + Pyruvate -> AMP + 2 H+ + Phosphoenolpyruvate + phosphate | cytosol | 2.7.9.2 | ERR1204041.contigs.RAST.CDS.2641 | -
aldose 1-epimerase (glucose), reversible | beta D-glucose <-> D-glucose | cytosol | 5.1.3.3 | ERR1204041.contigs.RAST.CDS.2173 or ERR1204041.contigs.RAST.CDS.259 or ERR1204041.contigs.RAST.CDS.1552 | -
Hexokinase (D-Glucose:ATP) | ATP + D-glucose -> ADP + D-Glucose 6-phosphate + H+ | cytosol | 2.7.1.1, 2.7.1.2 | ERR1204041.contigs.RAST.CDS.1035 or ERR1204041.contigs.RAST.CDS.3117 | -
alpha-D-Glucose 6-phosphate ketol-isomerase | D-Glucose 6-phosphate <-> beta-D-glucose 6-phosphate | cytosol | 5.3.1.9 | ERR1204041.contigs.RAST.CDS.2631 | -
beta-D-Glucose 6-phosphate ketol-isomerase | beta-D-glucose 6-phosphate <-> D-Fructose 6-phosphate | cytosol | 5.3.1.9 | ERR1204041.contigs.RAST.CDS.2631 | -
Phosphofructokinase | ATP + D-Fructose 6-phosphate -> ADP + D-Fructose 1,6-bisphosphate + H+ | cytosol | 2.7.1.11 | ERR1204041.contigs.RAST.CDS.2793 or ERR1204041.contigs.RAST.CDS.874 | -
Fructose-Bisphosphate Aldolase | D-Fructose 1,6-bisphosphate <-> Dihydroxyacetone phosphate + Glyceraldehyde 3-phosphate | cytosol | 4.1.2.13 | ERR1204041.contigs.RAST.CDS.1698 or ERR1204041.contigs.RAST.CDS.2517 | -
Triose-Phosphate Isomerase | Dihydroxyacetone phosphate <-> Glyceraldehyde 3-phosphate | cytosol | 5.3.1.1 | ERR1204041.contigs.RAST.CDS.1170 | -
Glyceraldehyde-3-Phosphate Dehydrogenase | Glyceraldehyde 3-phosphate + NAD+ + phosphate <-> 3-Phospho-D-glyceroyl phosphate + H+ + NADH | cytosol | 1.2.1.12, 1.2.1.59 | ERR1204041.contigs.RAST.CDS.1901 | -
Phosphoglycerate Kinase | 3-Phospho-D-glycerate + ATP <-> 3-Phospho-D-glyceroyl phosphate + ADP | cytosol | 2.7.2.3 | ERR1204041.contigs.RAST.CDS.1417 | -
Glucose-6-Phosphate Isomerase | D-Glucose 6-phosphate <-> D-Fructose 6-phosphate | cytosol | 5.3.1.9 | ERR1204041.contigs.RAST.CDS.2631 | -
phosphoglucomutase | beta D-Glucose 1-phosphate <-> beta-D-glucose 6-phosphate | cytosol | 5.4.2.2 | ERR1204041.contigs.RAST.CDS.430 | -
Phosphoglucomutase | D-Glucose 1-phosphate <-> D-Glucose 6-phosphate | cytosol | 5.4.2.2, 5.4.2.5, 5.4.2.8 | ERR1204041.contigs.RAST.CDS.2437 | -
ATPD-glucose 6-phosphotransferase | ATP + beta D-glucose -> ADP + beta-D-glucose 6-phosphate + H+ | cytosol | 2.7.1.1 | ERR1204041.contigs.RAST.CDS.1035 or ERR1204041.contigs.RAST.CDS.3117 | -
pyruvate dehydrogenase (dihydrolipoamide dehydrogenase) | dihydrolipoamide + NAD+ -> H+ + lipoamide + NADH | cytosol | 1.8.1.4 | ERR1204041.contigs.RAST.CDS.2454 or ERR1204041.contigs.RAST.CDS.2454 or ERR1204041.contigs.RAST.CDS.2954 | -
Phosphofructokinase | ATP + D-Tagatose 6-phosphate -> ADP + H+ + D-Tagatose 1,6-biphosphate | cytosol | 2.7.1.11 | ERR1204041.contigs.RAST.CDS.2793 or ERR1204041.contigs.RAST.CDS.874 | -
Phosphoglycerate Mutase | D-Glycerate 2-phosphate <-> 3-Phospho-D-glycerate | cytosol | 5.4.2.1, 5.4.2.11, 5.4.2.12 | ERR1204041.contigs.RAST.CDS.2519 or ERR1204041.contigs.RAST.CDS.696 | -

Genes: ERR1204041.contigs.RAST.CDS.2826, ERR1204041.contigs.RAST.CDS.1803, ERR1204041.contigs.RAST.CDS.1698, ERR1204041.contigs.RAST.CDS.2517, ERR1204041.contigs.RAST.CDS.2631, ERR1204041.contigs.RAST.CDS.2173, ERR1204041.contigs.RAST.CDS.259, ERR1204041.contigs.RAST.CDS.1552, ERR1204041.contigs.RAST.CDS.1901, ERR1204041.contigs.RAST.CDS.1035, ERR1204041.contigs.RAST.CDS.3117, ERR1204041.contigs.RAST.CDS.2454, ERR1204041.contigs.RAST.CDS.2954, ERR1204041.contigs.RAST.CDS.2793, ERR1204041.contigs.RAST.CDS.874, ERR1204041.contigs.RAST.CDS.1417, ERR1204041.contigs.RAST.CDS.2519, ERR1204041.contigs.RAST.CDS.696, ERR1204041.contigs.RAST.CDS.2437, ERR1204041.contigs.RAST.CDS.430, ERR1204041.contigs.RAST.CDS.513, ERR1204041.contigs.RAST.CDS.2641, ERR1204041.contigs.RAST.CDS.477, ERR1204041.contigs.RAST.CDS.1170

Subsystem: Glycolysis/gluconeogenesis